Selenocysteinyl-tRNA(Sec) biosynthesis in Chroococcidiopsis thermalis PCC 7203

Class: Aminoacyl-tRNA biosynthesis. Proteins placed by automatic annotation (unreviewed entries).

Sub-pathway: L-seryl-tRNA(Sec) from L-serine and tRNA(Sec)
Step 1 of 1: serine--tRNA ligase (EC 6.1.1.11). Genes: serS (Chro_1499, K9TX99)
  tRNA(Sec) + L-serine + ATP = L-seryl-tRNA(Sec) + AMP + diphosphate + H(+) [RHEA:42580]
  tRNA(Ser) + L-serine + ATP = L-seryl-tRNA(Ser) + AMP + diphosphate + H(+) [RHEA:12292]
